One subsystem of AGORA2 Corynebacterium tuberculostearicum SK141, a genome-scale metabolic model of Corynebacterium tuberculostearicum SK141, version 2.01: 25 reactions and 26 genes.

1. Aldehyde Dehydrogenase (Acetaldehyde, NAD), EC 1.2.1.3, 1.2.1.5
   Acetaldehyde + Water + Nicotinamide adenine dinucleotide => Acetate + 2 proton + Nicotinamide adenine dinucleotide - reduced  (cytosol)
   Genes: g.2253.peg.700

2. Enolase, EC 4.2.1.11
   D-Glycerate 2-phosphate <=> Water + Phosphoenolpyruvate  (cytosol)
   Genes: 553206.4.1671_3.peg

3. Pyruvate Kinase, EC 2.7.1.40
   ADP + proton + Phosphoenolpyruvate => ATP + Pyruvate  (cytosol)
   Genes: 553206.4.1567_36.peg

4. L-Lactate Dehydrogenase, EC 1.1.1.27
   L-lactate + Nicotinamide adenine dinucleotide <=> proton + Nicotinamide adenine dinucleotide - reduced + Pyruvate  (cytosol)
   Genes: g.2253.peg.1124 or g.2253.peg.1124

5. fructose-1-phosphate kinase, EC 2.7.1.56
   ATP + D-Fructose 1-phosphate => ADP + D-Fructose 1,6-bisphosphate + proton  (cytosol)
   Genes: 553206.4.peg.1433

6. Fructose-Bisphosphate Aldolase, EC 4.1.2.13
   D-Fructose 1,6-bisphosphate <=> Dihydroxyacetone phosphate + Glyceraldehyde 3-phosphate  (cytosol)
   Genes: 553206.4.1823_5.peg

7. Triose-Phosphate Isomerase, EC 5.3.1.1
   Dihydroxyacetone phosphate <=> Glyceraldehyde 3-phosphate  (cytosol)
   Genes: 553206.4.1309_45.peg

8. Glyceraldehyde-3-Phosphate Dehydrogenase, EC 1.2.1.12, 1.2.1.59
   Glyceraldehyde 3-phosphate + Nicotinamide adenine dinucleotide + hydrogenphosphate <=> 3-Phospho-D-glyceroyl phosphate + proton + Nicotinamide adenine dinucleotide - reduced  (cytosol)
   Genes: 553206.4.1311_11.peg

9. Diphosphoglyceromutase, EC 5.4.2.4
   3-Phospho-D-glyceroyl phosphate <=> 2,3-bisphosphonato-D-glycerate(5-) + proton  (cytosol)
   Genes: g.2253.peg.22

10. D-Glyceraldehyde-3-phosphate:NADP+ oxidoreductase(phosphorylating), EC 1.2.1.13, 1.2.1.59
   Glyceraldehyde 3-phosphate + Nicotinamide adenine dinucleotide phosphate + hydrogenphosphate <=> 3-Phospho-D-glyceroyl phosphate + proton + Nicotinamide adenine dinucleotide phosphate - reduced  (cytosol)
   Genes: 553206.4.1690_15.peg

11. Phosphoglycerate Kinase, EC 2.7.2.3
   3-Phospho-D-glycerate + ATP <=> 3-Phospho-D-glyceroyl phosphate + ADP  (cytosol)
   Genes: 553206.4.1310_30.peg

12. Fructose-Bisphosphatase, EC 3.1.3.11
   D-Fructose 1,6-bisphosphate + Water => D-Fructose 6-phosphate + hydrogenphosphate  (cytosol)
   Genes: 553206.4.709_10.peg

13. beta-D-Glucose 6-phosphate ketol-isomerase, EC 5.3.1.9
   beta-D-glucose 6-phosphate <=> D-Fructose 6-phosphate  (cytosol)
   Genes: g.2253.peg.396

14. Phosphofructokinase, EC 2.7.1.11
   ATP + D-Fructose 6-phosphate => ADP + D-Fructose 1,6-bisphosphate + proton  (cytosol)
   Genes: 553206.4.870_22.peg

15. Glucose-6-Phosphate Isomerase, EC 5.3.1.9
   D-Glucose 6-phosphate <=> D-Fructose 6-phosphate  (cytosol)
   Genes: 553206.4.1109_27.peg

16. glucose-1-phosphate adenylyltransferase, EC 2.7.7.27
   ATP + D-Glucose 1-phosphate + proton => ADP alpha-D-glucoside(2-) + Diphosphate  (cytosol)
   Genes: unknown gene and g.2253.peg.1161

17. Polyphosphate glucokinase (EC 2.7.1.63)
   D-glucose + triphosphate(5-) => D-Glucose 6-phosphate + proton + Diphosphate  (cytosol)
   Genes: 553206.4.peg.1407

18. alpha-D-Glucose 6-phosphate ketol-isomerase, EC 5.3.1.9
   D-Glucose 6-phosphate <=> beta-D-glucose 6-phosphate  (cytosol)
   Genes: g.2253.peg.396

19. Phosphoglucomutase, EC 5.4.2.2, 5.4.2.5, 5.4.2.8
   D-Glucose 1-phosphate <=> D-Glucose 6-phosphate  (cytosol)
   Genes: g.2253.peg.1992

20. Hexokinase (D-Glucose:ATP), EC 2.7.1.1, 2.7.1.2
   ATP + D-glucose => ADP + D-Glucose 6-phosphate + proton  (cytosol)

21. pyruvate dehydrogenase (dihydrolipoamide dehydrogenase), EC 1.8.1.4
   dihydrolipoamide + Nicotinamide adenine dinucleotide => proton + lipoamide + Nicotinamide adenine dinucleotide - reduced  (cytosol)
   Genes: g.2253.peg.1487 or g.2253.peg.1632

22. Phosphoenolpyruvate Carboxykinase (GTP), EC 4.1.1.32
   GTP + Oxaloacetate => Carbon dioxide + GDP + Phosphoenolpyruvate  (cytosol)
   Genes: 553206.4.462_21.peg

23. Phosphofructokinase, EC 2.7.1.11
   ATP + D-Tagatose 6-phosphate => ADP + proton + D-Tagatose 1,6-biphosphate  (cytosol)
   Genes: (unknown gene and g.2253.peg.477) or g.2253.peg.2069 or (g.2253.peg.692 or g.2253.peg.547)

24. Phosphoglycerate Mutase, EC 5.4.2.1, 5.4.2.11, 5.4.2.12
   D-Glycerate 2-phosphate <=> 3-Phospho-D-glycerate  (cytosol)
   Genes: 553206.4.556_33.peg

25. D-Glyceraldehyde:NAD+ Oxidoreductase Ec:1.2.1.3
   D-Glyceraldehyde + Water + Nicotinamide adenine dinucleotide <=> D-glycerate + 2 proton + Nicotinamide adenine dinucleotide - reduced  (cytosol)
   Genes: g.2253.peg.700

Genes: g.2253.peg.700, g.2253.peg.22, 553206.4.1671_3.peg, 553206.4.1823_5.peg, 553206.4.709_10.peg, 553206.4.peg.1433, g.2253.peg.396, 553206.4.1311_11.peg, 553206.4.1690_15.peg, g.2253.peg.1161, 553206.4.peg.1407, g.2253.peg.1124, g.2253.peg.1487, g.2253.peg.1632, 553206.4.462_21.peg, 553206.4.870_22.peg, g.2253.peg.477, g.2253.peg.2069, g.2253.peg.692, g.2253.peg.547, 553206.4.1109_27.peg, 553206.4.1310_30.peg, 553206.4.556_33.peg, g.2253.peg.1992, 553206.4.1567_36.peg, 553206.4.1309_45.peg

Subsystem: Glycolysis/gluconeogenesis